A KEGG organism pathway
Organism: Trichosporon asahii var. asahii (Eukaryotes > Fungi > Basidiomycetes > Tremellomycetes)
Derived from the reference map by orthology, which does not show that the pathway is active here.

## Reaction sequence 1 (genes listed for only part of it)
1) 1-Phosphatidyl-D-myo-inositol => 1-Phosphatidyl-1D-myo-inositol 4-phosphate. ATP + 1-Phosphatidyl-D-myo-inositol <=> ADP + 1-Phosphatidyl-1D-myo-inositol 4-phosphate (R03361, EC 2.7.1.67). Catalysed by phosphatidylinositol 4-kinase A: A1Q1_03010; phosphatidylinositol 4-kinase B: A1Q1_03455.
2) 1-Phosphatidyl-1D-myo-inositol 4-phosphate => 1-Phosphatidyl-D-myo-inositol 4,5-bisphosphate. ATP + 1-Phosphatidyl-1D-myo-inositol 4-phosphate <=> ADP + 1-Phosphatidyl-D-myo-inositol 4,5-bisphosphate (R03469, EC 2.7.1.68). Catalysed by 1-phosphatidylinositol-4-phosphate 5-kinase: A1Q1_00237.
3) 1-Phosphatidyl-D-myo-inositol 4,5-bisphosphate => D-myo-Inositol 1,4,5-trisphosphate. 1-Phosphatidyl-D-myo-inositol 4,5-bisphosphate + H2O <=> D-myo-Inositol 1,4,5-trisphosphate + 1,2-Diacyl-sn-glycerol (R03435, EC 3.1.4.11). Catalysed by phosphatidylinositol phospholipase C, delta: A1Q1_02421, A1Q1_02995.
4) D-myo-Inositol 1,4,5-trisphosphate => 1D-myo-Inositol 1,3,4,5-tetrakisphosphate. Reaction R03433. No gene is listed for this step.

## Further reactions
* 1D-myo-Inositol 3-phosphate => myo-Inositol. 1D-myo-Inositol 3-phosphate + H2O <=> myo-Inositol + Orthophosphate (R01187, EC 3.1.3.25). Catalysed by myo-inositol-1(or 4)-monophosphatase: A1Q1_04074, A1Q1_04557.
* 1D-myo-Inositol 1,3,4,6-tetrakisphosphate => 1D-myo-Inositol 1,3,4,5,6-pentakisphosphate. ATP + 1D-myo-Inositol 1,3,4,6-tetrakisphosphate <=> ADP + 1D-myo-Inositol 1,3,4,5,6-pentakisphosphate (R03478, EC 2.7.1.140). Catalysed by inositol-polyphosphate multikinase: A1Q1_04820.
* 1-Phosphatidyl-D-myo-inositol => Inositol 1-phosphate. 1-Phosphatidyl-D-myo-inositol + H2O <=> Inositol 1-phosphate + 1,2-Diacyl-sn-glycerol (R03332, EC 3.1.4.11, 4.6.1.13). Catalysed by 1-phosphatidylinositol phosphodiesterase: A1Q1_00715, A1Q1_03737; phosphatidylinositol phospholipase C, delta: A1Q1_02421, A1Q1_02995.
* Inositol 1-phosphate => myo-Inositol. Inositol 1-phosphate + H2O <=> myo-Inositol + Orthophosphate (R01185, EC 3.1.3.25). Catalysed by myo-inositol-1(or 4)-monophosphatase: A1Q1_04074, A1Q1_04557.
* 3-Oxopropanoate => Acetyl-CoA. 3-Oxopropanoate + CoA + NAD+ <=> Acetyl-CoA + CO2 + NADH + H+ (R00705, EC 1.2.1.18, 1.2.1.27). Catalysed by malonate-semialdehyde dehydrogenase (acetylating) / methylmalonate-semialdehyde dehydrogenase: A1Q1_02566.
* 3-Oxopropanoate => Acetyl-CoA. 3-Oxopropanoate + CoA + NADP+ <=> Acetyl-CoA + CO2 + NADPH + H+ (R00706, EC 1.2.1.18). Catalysed by malonate-semialdehyde dehydrogenase (acetylating) / methylmalonate-semialdehyde dehydrogenase: A1Q1_02566.
* Glycerone phosphate => D-Glyceraldehyde 3-phosphate. D-Glyceraldehyde 3-phosphate <=> Glycerone phosphate (R01015, EC 5.3.1.1). Catalysed by triosephosphate isomerase (TIM): A1Q1_06712.
* myo-Inositol => D-Glucuronate. myo-Inositol + Oxygen <=> D-Glucuronate + H2O (R01184, EC 1.13.99.1). Catalysed by inositol oxygenase: A1Q1_01072.
* myo-Inositol => 1-Phosphatidyl-D-myo-inositol. CDP-diacylglycerol + myo-Inositol <=> CMP + 1-Phosphatidyl-D-myo-inositol (R01802, EC 2.7.8.11). Catalysed by CDP-diacylglycerol--inositol 3-phosphatidyltransferase: A1Q1_03136.
* 1-Phosphatidyl-D-myo-inositol 4,5-bisphosphate => 1-Phosphatidyl-1D-myo-inositol 4-phosphate. 1-Phosphatidyl-D-myo-inositol 4,5-bisphosphate + H2O <=> 1-Phosphatidyl-1D-myo-inositol 4-phosphate + Orthophosphate (R04404, EC 3.1.3.36). Catalysed by inositol polyphosphate 5-phosphatase INPP5B/F: A1Q1_03801; synaptojanin: A1Q1_04449.
* 1-Phosphatidyl-1D-myo-inositol 3-phosphate => 1-Phosphatidyl-1D-myo-inositol 3,5-bisphosphate. ATP + 1-Phosphatidyl-1D-myo-inositol 3-phosphate <=> ADP + 1-Phosphatidyl-1D-myo-inositol 3,5-bisphosphate (R05802, EC 2.7.1.150). Catalysed by 1-phosphatidylinositol-3-phosphate 5-kinase: A1Q1_02047.
* 1-Phosphatidyl-1D-myo-inositol 3,5-bisphosphate => 1-Phosphatidyl-1D-myo-inositol 5-phosphate. 1-Phosphatidyl-1D-myo-inositol 3,5-bisphosphate + H2O <=> 1-Phosphatidyl-1D-myo-inositol 5-phosphate + Orthophosphate (R10928, EC 3.1.3.95). Catalysed by myotubularin-related protein 6/7/8: A1Q1_06972.
* Phosphatidylinositol-3,4,5-trisphosphate => 1-Phosphatidyl-1D-myo-inositol 3,4-bisphosphate. Phosphatidylinositol-3,4,5-trisphosphate + H2O <=> 1-Phosphatidyl-1D-myo-inositol 3,4-bisphosphate + Orthophosphate (R09827, EC 3.1.3.36). Catalysed by inositol polyphosphate 5-phosphatase INPP5B/F: A1Q1_03801; synaptojanin: A1Q1_04449.
* 1-Phosphatidyl-1D-myo-inositol 4-phosphate => 1-Phosphatidyl-D-myo-inositol. 1-Phosphatidyl-1D-myo-inositol 4-phosphate + H2O <=> 1-Phosphatidyl-D-myo-inositol + Orthophosphate (R11680, EC 3.1.3.-). Catalysed by phosphatidylinositol 4-phosphatase: A1Q1_00988; phosphatidylinositol 4-phosphatase: A1Q1_02463.
* myo-Inositol 4-phosphate => myo-Inositol. myo-Inositol 4-phosphate + H2O <=> myo-Inositol + Orthophosphate (R01186, EC 3.1.3.25). Catalysed by myo-inositol-1(or 4)-monophosphatase: A1Q1_04074, A1Q1_04557.
* D-myo-Inositol 1,4,5-trisphosphate => 1D-myo-Inositol 1,4,5,6-tetrakisphosphate. ATP + D-myo-Inositol 1,4,5-trisphosphate <=> ADP + 1D-myo-Inositol 1,4,5,6-tetrakisphosphate (R05800, EC 2.7.1.151). Catalysed by inositol-polyphosphate multikinase: A1Q1_04820.
* 1D-myo-Inositol 1,4,5,6-tetrakisphosphate => 1D-myo-Inositol 1,3,4,5,6-pentakisphosphate. ATP + 1D-myo-Inositol 1,4,5,6-tetrakisphosphate <=> ADP + 1D-myo-Inositol 1,3,4,5,6-pentakisphosphate (R05801, EC 2.7.1.151). Catalysed by inositol-polyphosphate multikinase: A1Q1_04820.
* Phytic acid => 1-Diphosinositol pentakisphosphate. ATP + Phytic acid <=> ADP + 1-Diphosinositol pentakisphosphate (R05799, EC 2.7.4.24). Catalysed by inositol-hexakisphosphate/diphosphoinositol-pentakisphosphate 1-kinase: A1Q1_04418.
* 1-Diphosinositol pentakisphosphate => 1D-myo-Inositol 1,5-bis(diphosphate) 2,3,4,6-tetrakisphosphate. ATP + 1-Diphosinositol pentakisphosphate <=> ADP + 1D-myo-Inositol 1,5-bis(diphosphate) 2,3,4,6-tetrakisphosphate (R10548, EC 2.7.4.21). Catalysed by inositol-hexakisphosphate 5-kinase: A1Q1_00058.
* Phytic acid => 5-PP-InsP5. ATP + Phytic acid <=> ADP + 5-PP-InsP5 (R09087, EC 2.7.4.21). Catalysed by inositol-hexakisphosphate 5-kinase: A1Q1_00058.
* 5-PP-InsP5 => 1D-myo-Inositol 1,5-bis(diphosphate) 2,3,4,6-tetrakisphosphate. ATP + 5-PP-InsP5 <=> ADP + 1D-myo-Inositol 1,5-bis(diphosphate) 2,3,4,6-tetrakisphosphate (R08964, EC 2.7.4.24). Catalysed by inositol-hexakisphosphate/diphosphoinositol-pentakisphosphate 1-kinase: A1Q1_04418.
* D-Glucose 6-phosphate <=> 1D-myo-Inositol 3-phosphate (R07324, EC 5.5.1.4). Catalysed by myo-inositol-1-phosphate synthase: A1Q1_06288.

The pathway described above: Inositol phosphate metabolism - Trichosporon asahii var. asahii
KEGG pathway tasa00562
Class: Metabolism > Carbohydrate metabolism
